L-arabinan degradation in Sphaerisporangium rubeum

Class: Glycan metabolism. Proteins placed by automatic annotation (unreviewed entries).

Other members. Genes: BJ992_003185 (A0A7X0IFR9)
